Lelliottia_amnigena_S20_bc20_testmultiplegenomes (TheMEMOLab/SalmonMicrobialGenomeAtlas_SMGA): Peptide metabolism
Organism: Lelliottia amnigena
18 reactions and 11 genes.

1. Hydrolysis of L-alanyl-L-aspartate
   L-alanyl-L-aspartate + H2O <=> L-alanine + L-aspartate  (cytosol)
   Genes: (Lelliottia_amnigena_S20_bc20__testmultiplegenomes.RAST.CDS.7488 or Lelliottia_amnigena_S20_bc20__testmultiplegenomes.RAST.CDS.4988 or Lelliottia_amnigena_S20_bc20__testmultiplegenomes.RAST.CDS.4987 or Lelliottia_amnigena_S20_bc20__testmultiplegenomes.RAST.CDS.7487) or Lelliottia_amnigena_S20_bc20__testmultiplegenomes.RAST.CDS.7784 or (Lelliottia_amnigena_S20_bc20__testmultiplegenomes.RAST.CDS.7568 or Lelliottia_amnigena_S20_bc20__testmultiplegenomes.RAST.CDS.7569) or (Lelliottia_amnigena_S20_bc20__testmultiplegenomes.RAST.CDS.3348 or Lelliottia_amnigena_S20_bc20__testmultiplegenomes.RAST.CDS.3349 or Lelliottia_amnigena_S20_bc20__testmultiplegenomes.RAST.CDS.3350 or Lelliottia_amnigena_S20_bc20__testmultiplegenomes.RAST.CDS.931) or Lelliottia_amnigena_S20_bc20__testmultiplegenomes.RAST.CDS.7784

2. Hydrolysis of L-alanyl-L-glutamine
   L-alanyl-L-glutamine + H2O <=> L-alanine + L-glutamine  (cytosol)
   Genes: (Lelliottia_amnigena_S20_bc20__testmultiplegenomes.RAST.CDS.4987 or Lelliottia_amnigena_S20_bc20__testmultiplegenomes.RAST.CDS.7487 or Lelliottia_amnigena_S20_bc20__testmultiplegenomes.RAST.CDS.4988 or Lelliottia_amnigena_S20_bc20__testmultiplegenomes.RAST.CDS.7488) or Lelliottia_amnigena_S20_bc20__testmultiplegenomes.RAST.CDS.7784 or (Lelliottia_amnigena_S20_bc20__testmultiplegenomes.RAST.CDS.7568 or Lelliottia_amnigena_S20_bc20__testmultiplegenomes.RAST.CDS.7569) or (Lelliottia_amnigena_S20_bc20__testmultiplegenomes.RAST.CDS.3349 or Lelliottia_amnigena_S20_bc20__testmultiplegenomes.RAST.CDS.3348 or Lelliottia_amnigena_S20_bc20__testmultiplegenomes.RAST.CDS.3350 or Lelliottia_amnigena_S20_bc20__testmultiplegenomes.RAST.CDS.931) or Lelliottia_amnigena_S20_bc20__testmultiplegenomes.RAST.CDS.7784

3. Hydrolysis of L-alanyl-L-glutamate
   L-alanyl-L-glutamate + H2O <=> L-alanine + L-glutamate  (cytosol)
   Genes: (Lelliottia_amnigena_S20_bc20__testmultiplegenomes.RAST.CDS.4988 or Lelliottia_amnigena_S20_bc20__testmultiplegenomes.RAST.CDS.7488 or Lelliottia_amnigena_S20_bc20__testmultiplegenomes.RAST.CDS.7487 or Lelliottia_amnigena_S20_bc20__testmultiplegenomes.RAST.CDS.4987) or Lelliottia_amnigena_S20_bc20__testmultiplegenomes.RAST.CDS.7784 or (Lelliottia_amnigena_S20_bc20__testmultiplegenomes.RAST.CDS.7568 or Lelliottia_amnigena_S20_bc20__testmultiplegenomes.RAST.CDS.7569) or (Lelliottia_amnigena_S20_bc20__testmultiplegenomes.RAST.CDS.3349 or Lelliottia_amnigena_S20_bc20__testmultiplegenomes.RAST.CDS.3348 or Lelliottia_amnigena_S20_bc20__testmultiplegenomes.RAST.CDS.931 or Lelliottia_amnigena_S20_bc20__testmultiplegenomes.RAST.CDS.3350) or Lelliottia_amnigena_S20_bc20__testmultiplegenomes.RAST.CDS.7784

4. Hydrolysis of L-alanylglycine
   L-alanylglycine + H2O <=> L-alanine + Glycine  (cytosol)
   Genes: (Lelliottia_amnigena_S20_bc20__testmultiplegenomes.RAST.CDS.7488 or Lelliottia_amnigena_S20_bc20__testmultiplegenomes.RAST.CDS.4988 or Lelliottia_amnigena_S20_bc20__testmultiplegenomes.RAST.CDS.7487 or Lelliottia_amnigena_S20_bc20__testmultiplegenomes.RAST.CDS.4987) or Lelliottia_amnigena_S20_bc20__testmultiplegenomes.RAST.CDS.7784 or (Lelliottia_amnigena_S20_bc20__testmultiplegenomes.RAST.CDS.7568 or Lelliottia_amnigena_S20_bc20__testmultiplegenomes.RAST.CDS.7569) or (Lelliottia_amnigena_S20_bc20__testmultiplegenomes.RAST.CDS.3350 or Lelliottia_amnigena_S20_bc20__testmultiplegenomes.RAST.CDS.931 or Lelliottia_amnigena_S20_bc20__testmultiplegenomes.RAST.CDS.3349 or Lelliottia_amnigena_S20_bc20__testmultiplegenomes.RAST.CDS.3348) or Lelliottia_amnigena_S20_bc20__testmultiplegenomes.RAST.CDS.7784

5. Hydrolysis of L-alanyl-L-histidine
   L-alanyl-L-histidine + H2O <=> L-alanine + L-histidine  (cytosol)
   Genes: (Lelliottia_amnigena_S20_bc20__testmultiplegenomes.RAST.CDS.7488 or Lelliottia_amnigena_S20_bc20__testmultiplegenomes.RAST.CDS.4988 or Lelliottia_amnigena_S20_bc20__testmultiplegenomes.RAST.CDS.4987 or Lelliottia_amnigena_S20_bc20__testmultiplegenomes.RAST.CDS.7487) or Lelliottia_amnigena_S20_bc20__testmultiplegenomes.RAST.CDS.7784 or (Lelliottia_amnigena_S20_bc20__testmultiplegenomes.RAST.CDS.7569 or Lelliottia_amnigena_S20_bc20__testmultiplegenomes.RAST.CDS.7568) or (Lelliottia_amnigena_S20_bc20__testmultiplegenomes.RAST.CDS.3350 or Lelliottia_amnigena_S20_bc20__testmultiplegenomes.RAST.CDS.931 or Lelliottia_amnigena_S20_bc20__testmultiplegenomes.RAST.CDS.3349 or Lelliottia_amnigena_S20_bc20__testmultiplegenomes.RAST.CDS.3348) or Lelliottia_amnigena_S20_bc20__testmultiplegenomes.RAST.CDS.7784

6. Hydrolysis of L-alanyl-L-leucine
   L-alanyl-L-leucine + H2O <=> L-alanine + L-leucine  (cytosol)
   Genes: (Lelliottia_amnigena_S20_bc20__testmultiplegenomes.RAST.CDS.7488 or Lelliottia_amnigena_S20_bc20__testmultiplegenomes.RAST.CDS.4988 or Lelliottia_amnigena_S20_bc20__testmultiplegenomes.RAST.CDS.4987 or Lelliottia_amnigena_S20_bc20__testmultiplegenomes.RAST.CDS.7487) or Lelliottia_amnigena_S20_bc20__testmultiplegenomes.RAST.CDS.7784 or (Lelliottia_amnigena_S20_bc20__testmultiplegenomes.RAST.CDS.7568 or Lelliottia_amnigena_S20_bc20__testmultiplegenomes.RAST.CDS.7569) or (Lelliottia_amnigena_S20_bc20__testmultiplegenomes.RAST.CDS.931 or Lelliottia_amnigena_S20_bc20__testmultiplegenomes.RAST.CDS.3350 or Lelliottia_amnigena_S20_bc20__testmultiplegenomes.RAST.CDS.3349 or Lelliottia_amnigena_S20_bc20__testmultiplegenomes.RAST.CDS.3348) or Lelliottia_amnigena_S20_bc20__testmultiplegenomes.RAST.CDS.7784

7. Hydrolysis of L-alanyl-L-threonine
   L-alanyl-L-threonine + H2O <=> L-alanine + L-threonine  (cytosol)
   Genes: (Lelliottia_amnigena_S20_bc20__testmultiplegenomes.RAST.CDS.7487 or Lelliottia_amnigena_S20_bc20__testmultiplegenomes.RAST.CDS.4987 or Lelliottia_amnigena_S20_bc20__testmultiplegenomes.RAST.CDS.7488 or Lelliottia_amnigena_S20_bc20__testmultiplegenomes.RAST.CDS.4988) or Lelliottia_amnigena_S20_bc20__testmultiplegenomes.RAST.CDS.7784 or (Lelliottia_amnigena_S20_bc20__testmultiplegenomes.RAST.CDS.7569 or Lelliottia_amnigena_S20_bc20__testmultiplegenomes.RAST.CDS.7568) or (Lelliottia_amnigena_S20_bc20__testmultiplegenomes.RAST.CDS.931 or Lelliottia_amnigena_S20_bc20__testmultiplegenomes.RAST.CDS.3350 or Lelliottia_amnigena_S20_bc20__testmultiplegenomes.RAST.CDS.3349 or Lelliottia_amnigena_S20_bc20__testmultiplegenomes.RAST.CDS.3348) or Lelliottia_amnigena_S20_bc20__testmultiplegenomes.RAST.CDS.7784

8. Hydrolysis of L-methionyl-L-alanine
   H2O + L-methionyl-L-alanine <=> L-alanine + L-methionine  (cytosol)
   Genes: (Lelliottia_amnigena_S20_bc20__testmultiplegenomes.RAST.CDS.7487 or Lelliottia_amnigena_S20_bc20__testmultiplegenomes.RAST.CDS.4987 or Lelliottia_amnigena_S20_bc20__testmultiplegenomes.RAST.CDS.4988 or Lelliottia_amnigena_S20_bc20__testmultiplegenomes.RAST.CDS.7488) or Lelliottia_amnigena_S20_bc20__testmultiplegenomes.RAST.CDS.7784 or (Lelliottia_amnigena_S20_bc20__testmultiplegenomes.RAST.CDS.7568 or Lelliottia_amnigena_S20_bc20__testmultiplegenomes.RAST.CDS.7569) or (Lelliottia_amnigena_S20_bc20__testmultiplegenomes.RAST.CDS.931 or Lelliottia_amnigena_S20_bc20__testmultiplegenomes.RAST.CDS.3350 or Lelliottia_amnigena_S20_bc20__testmultiplegenomes.RAST.CDS.3349 or Lelliottia_amnigena_S20_bc20__testmultiplegenomes.RAST.CDS.3348) or Lelliottia_amnigena_S20_bc20__testmultiplegenomes.RAST.CDS.7784

9. Hydrolysis of Glycyl-L-methionine
   Glycyl-L-methionine + H2O <=> Glycine + L-methionine  (cytosol)
   Genes: (Lelliottia_amnigena_S20_bc20__testmultiplegenomes.RAST.CDS.7488 or Lelliottia_amnigena_S20_bc20__testmultiplegenomes.RAST.CDS.4988 or Lelliottia_amnigena_S20_bc20__testmultiplegenomes.RAST.CDS.7487 or Lelliottia_amnigena_S20_bc20__testmultiplegenomes.RAST.CDS.4987) or Lelliottia_amnigena_S20_bc20__testmultiplegenomes.RAST.CDS.7784 or (Lelliottia_amnigena_S20_bc20__testmultiplegenomes.RAST.CDS.7568 or Lelliottia_amnigena_S20_bc20__testmultiplegenomes.RAST.CDS.7569) or (Lelliottia_amnigena_S20_bc20__testmultiplegenomes.RAST.CDS.3350 or Lelliottia_amnigena_S20_bc20__testmultiplegenomes.RAST.CDS.931 or Lelliottia_amnigena_S20_bc20__testmultiplegenomes.RAST.CDS.3348 or Lelliottia_amnigena_S20_bc20__testmultiplegenomes.RAST.CDS.3349) or Lelliottia_amnigena_S20_bc20__testmultiplegenomes.RAST.CDS.7784

10. Hydrolysis of Glycyl-L-asparagine
   Glycyl-L-asparagine + H2O <=> L-asparagine + Glycine  (cytosol)
   Genes: (Lelliottia_amnigena_S20_bc20__testmultiplegenomes.RAST.CDS.7487 or Lelliottia_amnigena_S20_bc20__testmultiplegenomes.RAST.CDS.4987 or Lelliottia_amnigena_S20_bc20__testmultiplegenomes.RAST.CDS.4988 or Lelliottia_amnigena_S20_bc20__testmultiplegenomes.RAST.CDS.7488) or Lelliottia_amnigena_S20_bc20__testmultiplegenomes.RAST.CDS.7784 or (Lelliottia_amnigena_S20_bc20__testmultiplegenomes.RAST.CDS.7568 or Lelliottia_amnigena_S20_bc20__testmultiplegenomes.RAST.CDS.7569) or (Lelliottia_amnigena_S20_bc20__testmultiplegenomes.RAST.CDS.3349 or Lelliottia_amnigena_S20_bc20__testmultiplegenomes.RAST.CDS.3348 or Lelliottia_amnigena_S20_bc20__testmultiplegenomes.RAST.CDS.3350 or Lelliottia_amnigena_S20_bc20__testmultiplegenomes.RAST.CDS.931) or Lelliottia_amnigena_S20_bc20__testmultiplegenomes.RAST.CDS.7784

11. Hydrolysis of Glycyl-L-aspartate
   Glycyl-L-aspartate + H2O <=> L-aspartate + Glycine  (cytosol)
   Genes: (Lelliottia_amnigena_S20_bc20__testmultiplegenomes.RAST.CDS.7488 or Lelliottia_amnigena_S20_bc20__testmultiplegenomes.RAST.CDS.4988 or Lelliottia_amnigena_S20_bc20__testmultiplegenomes.RAST.CDS.7487 or Lelliottia_amnigena_S20_bc20__testmultiplegenomes.RAST.CDS.4987) or Lelliottia_amnigena_S20_bc20__testmultiplegenomes.RAST.CDS.7784 or (Lelliottia_amnigena_S20_bc20__testmultiplegenomes.RAST.CDS.7569 or Lelliottia_amnigena_S20_bc20__testmultiplegenomes.RAST.CDS.7568) or (Lelliottia_amnigena_S20_bc20__testmultiplegenomes.RAST.CDS.931 or Lelliottia_amnigena_S20_bc20__testmultiplegenomes.RAST.CDS.3350 or Lelliottia_amnigena_S20_bc20__testmultiplegenomes.RAST.CDS.3349 or Lelliottia_amnigena_S20_bc20__testmultiplegenomes.RAST.CDS.3348) or Lelliottia_amnigena_S20_bc20__testmultiplegenomes.RAST.CDS.7784

12. Hydrolysis of Glycyl-L-glutamine
   Glycyl-L-glutamine + H2O <=> L-glutamine + Glycine  (cytosol)
   Genes: (Lelliottia_amnigena_S20_bc20__testmultiplegenomes.RAST.CDS.7487 or Lelliottia_amnigena_S20_bc20__testmultiplegenomes.RAST.CDS.4987 or Lelliottia_amnigena_S20_bc20__testmultiplegenomes.RAST.CDS.7488 or Lelliottia_amnigena_S20_bc20__testmultiplegenomes.RAST.CDS.4988) or Lelliottia_amnigena_S20_bc20__testmultiplegenomes.RAST.CDS.7784 or (Lelliottia_amnigena_S20_bc20__testmultiplegenomes.RAST.CDS.7569 or Lelliottia_amnigena_S20_bc20__testmultiplegenomes.RAST.CDS.7568) or (Lelliottia_amnigena_S20_bc20__testmultiplegenomes.RAST.CDS.3350 or Lelliottia_amnigena_S20_bc20__testmultiplegenomes.RAST.CDS.931 or Lelliottia_amnigena_S20_bc20__testmultiplegenomes.RAST.CDS.3348 or Lelliottia_amnigena_S20_bc20__testmultiplegenomes.RAST.CDS.3349) or Lelliottia_amnigena_S20_bc20__testmultiplegenomes.RAST.CDS.7784

13. Hydrolysis of Glycyl-L-glutamate
   Glycyl-L-glutamate + H2O <=> L-glutamate + Glycine  (cytosol)
   Genes: (Lelliottia_amnigena_S20_bc20__testmultiplegenomes.RAST.CDS.4988 or Lelliottia_amnigena_S20_bc20__testmultiplegenomes.RAST.CDS.7488 or Lelliottia_amnigena_S20_bc20__testmultiplegenomes.RAST.CDS.4987 or Lelliottia_amnigena_S20_bc20__testmultiplegenomes.RAST.CDS.7487) or Lelliottia_amnigena_S20_bc20__testmultiplegenomes.RAST.CDS.7784 or (Lelliottia_amnigena_S20_bc20__testmultiplegenomes.RAST.CDS.7568 or Lelliottia_amnigena_S20_bc20__testmultiplegenomes.RAST.CDS.7569) or (Lelliottia_amnigena_S20_bc20__testmultiplegenomes.RAST.CDS.3348 or Lelliottia_amnigena_S20_bc20__testmultiplegenomes.RAST.CDS.3349 or Lelliottia_amnigena_S20_bc20__testmultiplegenomes.RAST.CDS.3350 or Lelliottia_amnigena_S20_bc20__testmultiplegenomes.RAST.CDS.931) or Lelliottia_amnigena_S20_bc20__testmultiplegenomes.RAST.CDS.7784

14. Hydrolysis of Glycylleucine, EC 3.4.11.2
   Glycylleucine + H2O <=> Glycine + L-leucine  (cytosol)
   Genes: (Lelliottia_amnigena_S20_bc20__testmultiplegenomes.RAST.CDS.4987 or Lelliottia_amnigena_S20_bc20__testmultiplegenomes.RAST.CDS.7487 or Lelliottia_amnigena_S20_bc20__testmultiplegenomes.RAST.CDS.7488 or Lelliottia_amnigena_S20_bc20__testmultiplegenomes.RAST.CDS.4988) or Lelliottia_amnigena_S20_bc20__testmultiplegenomes.RAST.CDS.7784 or (Lelliottia_amnigena_S20_bc20__testmultiplegenomes.RAST.CDS.7569 or Lelliottia_amnigena_S20_bc20__testmultiplegenomes.RAST.CDS.7568) or (Lelliottia_amnigena_S20_bc20__testmultiplegenomes.RAST.CDS.931 or Lelliottia_amnigena_S20_bc20__testmultiplegenomes.RAST.CDS.3350 or Lelliottia_amnigena_S20_bc20__testmultiplegenomes.RAST.CDS.3348 or Lelliottia_amnigena_S20_bc20__testmultiplegenomes.RAST.CDS.3349) or Lelliottia_amnigena_S20_bc20__testmultiplegenomes.RAST.CDS.7784

15. Hydrolysis of Glycylphenylalanine, EC 3.4.11.2, 3.4.13
   Glycylphenylalanine + H2O <=> Glycine + L-phenylalanine  (cytosol)
   Genes: (Lelliottia_amnigena_S20_bc20__testmultiplegenomes.RAST.CDS.7487 or Lelliottia_amnigena_S20_bc20__testmultiplegenomes.RAST.CDS.4987 or Lelliottia_amnigena_S20_bc20__testmultiplegenomes.RAST.CDS.7488 or Lelliottia_amnigena_S20_bc20__testmultiplegenomes.RAST.CDS.4988) or Lelliottia_amnigena_S20_bc20__testmultiplegenomes.RAST.CDS.7784 or (Lelliottia_amnigena_S20_bc20__testmultiplegenomes.RAST.CDS.7569 or Lelliottia_amnigena_S20_bc20__testmultiplegenomes.RAST.CDS.7568) or (Lelliottia_amnigena_S20_bc20__testmultiplegenomes.RAST.CDS.3348 or Lelliottia_amnigena_S20_bc20__testmultiplegenomes.RAST.CDS.3349 or Lelliottia_amnigena_S20_bc20__testmultiplegenomes.RAST.CDS.3350 or Lelliottia_amnigena_S20_bc20__testmultiplegenomes.RAST.CDS.931) or Lelliottia_amnigena_S20_bc20__testmultiplegenomes.RAST.CDS.7784

16. Hydrolysis of Prolylglycine, EC 3.4.13.18
   Glycylproline + H2O <=> Glycine + L-proline  (cytosol)
   Genes: (Lelliottia_amnigena_S20_bc20__testmultiplegenomes.RAST.CDS.7488 or Lelliottia_amnigena_S20_bc20__testmultiplegenomes.RAST.CDS.4988 or Lelliottia_amnigena_S20_bc20__testmultiplegenomes.RAST.CDS.4987 or Lelliottia_amnigena_S20_bc20__testmultiplegenomes.RAST.CDS.7487) or Lelliottia_amnigena_S20_bc20__testmultiplegenomes.RAST.CDS.7784 or (Lelliottia_amnigena_S20_bc20__testmultiplegenomes.RAST.CDS.7568 or Lelliottia_amnigena_S20_bc20__testmultiplegenomes.RAST.CDS.7569) or (Lelliottia_amnigena_S20_bc20__testmultiplegenomes.RAST.CDS.3348 or Lelliottia_amnigena_S20_bc20__testmultiplegenomes.RAST.CDS.3349 or Lelliottia_amnigena_S20_bc20__testmultiplegenomes.RAST.CDS.3350 or Lelliottia_amnigena_S20_bc20__testmultiplegenomes.RAST.CDS.931) or Lelliottia_amnigena_S20_bc20__testmultiplegenomes.RAST.CDS.7784

17. Hydrolysis of Glycyl-L-tyrosine
   Glycyl-L-tyrosine + H2O <=> Glycine + L-tyrosine  (cytosol)
   Genes: (Lelliottia_amnigena_S20_bc20__testmultiplegenomes.RAST.CDS.4988 or Lelliottia_amnigena_S20_bc20__testmultiplegenomes.RAST.CDS.7488 or Lelliottia_amnigena_S20_bc20__testmultiplegenomes.RAST.CDS.7487 or Lelliottia_amnigena_S20_bc20__testmultiplegenomes.RAST.CDS.4987) or Lelliottia_amnigena_S20_bc20__testmultiplegenomes.RAST.CDS.7784 or (Lelliottia_amnigena_S20_bc20__testmultiplegenomes.RAST.CDS.7568 or Lelliottia_amnigena_S20_bc20__testmultiplegenomes.RAST.CDS.7569) or (Lelliottia_amnigena_S20_bc20__testmultiplegenomes.RAST.CDS.3350 or Lelliottia_amnigena_S20_bc20__testmultiplegenomes.RAST.CDS.931 or Lelliottia_amnigena_S20_bc20__testmultiplegenomes.RAST.CDS.3349 or Lelliottia_amnigena_S20_bc20__testmultiplegenomes.RAST.CDS.3348) or Lelliottia_amnigena_S20_bc20__testmultiplegenomes.RAST.CDS.7784

18. Gly-Cys aminopeptidase
   Gly-Cys + H2O => L-cysteine + Glycine  (cytosol)
   Genes: (Lelliottia_amnigena_S20_bc20__testmultiplegenomes.RAST.CDS.4988 or Lelliottia_amnigena_S20_bc20__testmultiplegenomes.RAST.CDS.7488 or Lelliottia_amnigena_S20_bc20__testmultiplegenomes.RAST.CDS.4987 or Lelliottia_amnigena_S20_bc20__testmultiplegenomes.RAST.CDS.7487) or Lelliottia_amnigena_S20_bc20__testmultiplegenomes.RAST.CDS.7784 or (Lelliottia_amnigena_S20_bc20__testmultiplegenomes.RAST.CDS.7568 or Lelliottia_amnigena_S20_bc20__testmultiplegenomes.RAST.CDS.7569) or (Lelliottia_amnigena_S20_bc20__testmultiplegenomes.RAST.CDS.3348 or Lelliottia_amnigena_S20_bc20__testmultiplegenomes.RAST.CDS.3349 or Lelliottia_amnigena_S20_bc20__testmultiplegenomes.RAST.CDS.3350 or Lelliottia_amnigena_S20_bc20__testmultiplegenomes.RAST.CDS.931) or Lelliottia_amnigena_S20_bc20__testmultiplegenomes.RAST.CDS.7784